MapMan bin: Protein modification > lipidation > glycophosphatidylinositol (GPI) anchor addition > GPI pre-assembly > mannosyltransferase-II (PIG-V)
Species: Arabidopsis thaliana
Database: MapMan bin assignment (MapMan store resource 532)
Identifier: 18.3.4.1.4
Parent bin: Protein modification > lipidation > glycophosphatidylinositol (GPI) anchor addition > GPI pre-assembly

Genes assigned to this bin (1):
- AT1G11880 (transferases, transferring hexosyl groups)
